Organism: Aulosira laxa NIES-50, genome GCA_002368055.1 (Cyanobacteriota); 4 of 12 orthologous groups of one pathway present.

- RlmN, 23S rRNA A2503 and tRNA A37 adenine C2-methylase RlmN (COG0820; EC 2.1.1.192): NIES50_59730 (BAZ77344.1, 364 aa)
- RlhA, 23S rRNA C2501 and tRNA U34 5'-hydroxylation protein RlhA/YrrN/YrrO (COG0826): NIES50_56510 (BAZ77049.1, 858 aa)
- RluA, 23S rRNA- or tRNA-specific pseudouridine synthase RluA (COG0564; EC 5.4.99.28;EC 5.4.99.29): NIES50_39960 (BAZ75413.1, 544 aa), NIES50_55850 (BAZ76983.1, 317 aa)
- MrnC, 23S rRNA maturation mini-RNase III (COG1939; EC 3.1.26.-): NIES50_64850 (BAZ77852.1, 159 aa)
Not found in this genome: RlmE (COG0293), RlmF (COG3129), RlmH (COG1576), RlmJ (COG2961), RlmK (COG1092), RlmL (COG0116), RlmM (COG2933), YhaM (COG3481)

Pathway or system: 23S rRNA modification.
